Pathway: Aminoacyl-tRNA biosynthesis - Acinetobacter seifertii
KEGG pathway asei00970
Organism: Acinetobacter seifertii (Prokaryotes > Bacteria > other Gammaproteobacteria > Acinetobacter)
Derived from the reference map by orthology, which does not show that the pathway is active here.
Class: Genetic Information Processing > Translation

Reactions
- L-Tyrosine => L-Tyrosyl-tRNA(Tyr). ATP + L-Tyrosine + tRNA(Tyr) <=> AMP + Diphosphate + L-Tyrosyl-tRNA(Tyr) (R02918, EC 6.1.1.1). Catalysed by tyrosyl-tRNA synthetase: I8T81_00070.
- L-Alanine => L-Alanyl-tRNA. ATP + L-Alanine + tRNA(Ala) <=> AMP + Diphosphate + L-Alanyl-tRNA (R03038, EC 6.1.1.7). Catalysed by alanyl-tRNA synthetase: alaS (I8T81_13220).
- L-Arginine => L-Arginyl-tRNA(Arg). ATP + L-Arginine + tRNA(Arg) <=> AMP + Diphosphate + L-Arginyl-tRNA(Arg) (R03646, EC 6.1.1.19). Catalysed by arginyl-tRNA synthetase: I8T81_18000.
- L-Asparaginyl-tRNA(Asn) => L-Aspartyl-tRNA(Asn). L-Asparaginyl-tRNA(Asn) + L-Glutamate + Orthophosphate + ADP <=> L-Aspartyl-tRNA(Asn) + L-Glutamine + ATP + H2O (R04212, EC 6.3.5.6). Catalysed by aspartyl-tRNA(Asn)/glutamyl-tRNA(Gln) amidotransferase subunit A: gatA (I8T81_03610); aspartyl-tRNA(Asn)/glutamyl-tRNA(Gln) amidotransferase subunit B: gatB (I8T81_03605); aspartyl-tRNA(Asn)/glutamyl-tRNA(Gln) amidotransferase subunit C: gatC (I8T81_03615).
- L-Cysteine => L-Cysteinyl-tRNA(Cys). ATP + L-Cysteine + tRNA(Cys) <=> AMP + Diphosphate + L-Cysteinyl-tRNA(Cys) (R03650, EC 6.1.1.16). Catalysed by cysteinyl-tRNA synthetase: I8T81_12805.
- L-Glutamine => Glutaminyl-tRNA. ATP + L-Glutamine + tRNA(Gln) <=> AMP + Diphosphate + Glutaminyl-tRNA (R03652, EC 6.1.1.18). Catalysed by glutaminyl-tRNA synthetase: I8T81_07200.
- Glutaminyl-tRNA => L-Glutamyl-tRNA(Gln). Glutaminyl-tRNA + L-Glutamate + Orthophosphate + ADP <=> L-Glutamyl-tRNA(Gln) + L-Glutamine + ATP + H2O (R03905, EC 6.3.5.7). Catalysed by aspartyl-tRNA(Asn)/glutamyl-tRNA(Gln) amidotransferase subunit A: gatA; aspartyl-tRNA(Asn)/glutamyl-tRNA(Gln) amidotransferase subunit B: gatB; aspartyl-tRNA(Asn)/glutamyl-tRNA(Gln) amidotransferase subunit C: gatC.
- Glycine => Glycyl-tRNA(Gly). ATP + Glycine + tRNA(Gly) <=> AMP + Diphosphate + Glycyl-tRNA(Gly) (R03654, EC 6.1.1.14). Catalysed by glycyl-tRNA synthetase alpha chain: glyQ (I8T81_02045); glycyl-tRNA synthetase beta chain: I8T81_02040.
- L-Histidine => L-Histidyl-tRNA(His). ATP + L-Histidine + tRNA(His) <=> AMP + Diphosphate + L-Histidyl-tRNA(His) (R03655, EC 6.1.1.21). Catalysed by histidyl-tRNA synthetase: hisS (I8T81_16210).
- L-Isoleucine => L-Isoleucyl-tRNA(Ile). ATP + L-Isoleucine + tRNA(Ile) <=> AMP + Diphosphate + L-Isoleucyl-tRNA(Ile) (R03656, EC 6.1.1.5). Catalysed by isoleucyl-tRNA synthetase: ileS (I8T81_18650).
- L-Leucine => L-Leucyl-tRNA. ATP + L-Leucine + tRNA(Leu) <=> AMP + Diphosphate + L-Leucyl-tRNA (R03657, EC 6.1.1.4). Catalysed by leucyl-tRNA synthetase: I8T81_16125.
- L-Lysine => L-Lysyl-tRNA. ATP + L-Lysine + tRNA(Lys) <=> AMP + Diphosphate + L-Lysyl-tRNA (R03658, EC 6.1.1.6). Catalysed by lysyl-tRNA synthetase, class II: lysS (I8T81_14030).
- L-Methionine => L-Methionyl-tRNA. ATP + L-Methionine + tRNA(Met) <=> AMP + Diphosphate + L-Methionyl-tRNA (R03659, EC 6.1.1.10). Catalysed by methionyl-tRNA synthetase: metG (I8T81_15125).
- L-Methionyl-tRNA + 10-Formyltetrahydrofolate <=> Tetrahydrofolate + N-Formylmethionyl-tRNA (R03940, EC 2.1.2.9). Catalysed by methionyl-tRNA formyltransferase: fmt (I8T81_00125).
- L-Phenylalanine => L-Phenylalanyl-tRNA(Phe). ATP + L-Phenylalanine + tRNA(Phe) <=> AMP + Diphosphate + L-Phenylalanyl-tRNA(Phe) (R03660, EC 6.1.1.20). Catalysed by phenylalanyl-tRNA synthetase alpha chain: pheS (I8T81_15835); phenylalanyl-tRNA synthetase beta chain: pheT (I8T81_15830).
- L-Proline => L-Prolyl-tRNA(Pro). ATP + L-Proline + tRNA(Pro) <=> AMP + Diphosphate + L-Prolyl-tRNA(Pro) (R03661, EC 6.1.1.15). Catalysed by prolyl-tRNA synthetase: I8T81_03405.
- L-Serine => L-Seryl-tRNA(Ser). ATP + L-Serine + tRNA(Ser) <=> AMP + Diphosphate + L-Seryl-tRNA(Ser) (R03662, EC 6.1.1.11). Catalysed by seryl-tRNA synthetase: serS (I8T81_03930), serS (I8T81_09295).
- L-Threonine => L-Threonyl-tRNA(Thr). ATP + L-Threonine + tRNA(Thr) <=> AMP + Diphosphate + L-Threonyl-tRNA(Thr) (R03663, EC 6.1.1.3). Catalysed by threonyl-tRNA synthetase: thrS (I8T81_15885).
- L-Tryptophan => L-Tryptophanyl-tRNA(Trp). ATP + L-Tryptophan + tRNA(Trp) <=> AMP + Diphosphate + L-Tryptophanyl-tRNA(Trp) (R03664, EC 6.1.1.2). Catalysed by tryptophanyl-tRNA synthetase: trpS (I8T81_04065).
- L-Valine => L-Valyl-tRNA(Val). ATP + L-Valine + tRNA(Val) <=> AMP + Diphosphate + L-Valyl-tRNA(Val) (R03665, EC 6.1.1.9). Catalysed by valyl-tRNA synthetase: I8T81_03845.
- L-Aspartate => L-Aspartyl-tRNA(Asp). tRNA(Asp) + L-Aspartate + ATP <=> L-Aspartyl-tRNA(Asp) + Diphosphate + AMP (R05577, EC 6.1.1.12). Catalysed by aspartyl-tRNA synthetase: aspS (I8T81_03030).
- L-Glutamate => L-Glutamyl-tRNA(Glu). tRNA(Glu) + L-Glutamate + ATP <=> L-Glutamyl-tRNA(Glu) + Diphosphate + AMP (R05578, EC 6.1.1.17). Catalysed by glutamyl-tRNA synthetase: I8T81_01600.
- L-Serine => L-Seryl-tRNA(Sec). ATP + L-Serine + tRNA(Sec) <=> AMP + Diphosphate + L-Seryl-tRNA(Sec) (R08218, EC 6.1.1.11). Catalysed by seryl-tRNA synthetase: serS.

Other genes on the map
- I8T81_00085: tRNA-Ala [K14218]
- I8T81_01595: tRNA-Ala [K14218]
- I8T81_02585: tRNA-Ala [K14218]
- I8T81_02785: tRNA-Ala [K14218]
- I8T81_15705: tRNA-Ala [K14218]
- I8T81_17825: tRNA-Ala [K14218]
- I8T81_18685: tRNA-Ala [K14218]
- I8T81_02435: tRNA-Arg [K14219]
- I8T81_02440: tRNA-Arg [K14219]
- I8T81_02455: tRNA-Arg [K14219]
- I8T81_03725: tRNA-Arg [K14219]
- I8T81_05985: tRNA-Arg [K14219]
- I8T81_15525: tRNA-Arg [K14219]
- I8T81_04995: tRNA-Asn [K14220]
- I8T81_05680: tRNA-Asn [K14220]
- I8T81_05685: tRNA-Asn [K14220]
- I8T81_05690: tRNA-Asn [K14220]
- I8T81_03495: tRNA-Asp [K14221]
- I8T81_03500: tRNA-Asp [K14221]
- I8T81_03510: tRNA-Asp [K14221]
- I8T81_04195: tRNA-Cys [K14222]
- I8T81_14855: tRNA-Gln [K14223]
- I8T81_14860: tRNA-Gln [K14223]
- I8T81_14865: tRNA-Gln [K14223]
- I8T81_14870: tRNA-Gln [K14223]
- I8T81_01570: tRNA-Glu [K14224]
- I8T81_01575: tRNA-Glu [K14224]
- I8T81_01590: tRNA-Glu [K14224]
- I8T81_13670: tRNA-Glu [K14224]
- I8T81_12810: tRNA-Gly [K14225]
- I8T81_17355: tRNA-Gly [K14225]
- I8T81_18090: tRNA-Gly [K14225]
- I8T81_18095: tRNA-Gly [K14225]
- I8T81_15520: tRNA-His [K14226]
- I8T81_00080: tRNA-Ile [K14227]
- I8T81_02580: tRNA-Ile [K14227]
- I8T81_02780: tRNA-Ile [K14227]
- I8T81_15710: tRNA-Ile [K14227]
- I8T81_17830: tRNA-Ile [K14227]
- I8T81_18690: tRNA-Ile [K14227]
- I8T81_02925: tRNA-Leu [K14228]
- I8T81_04180: tRNA-Leu [K14228]
- I8T81_04190: tRNA-Leu [K14228]
- I8T81_06370: tRNA-Leu [K14228]
- I8T81_06380: tRNA-Leu [K14228]
- I8T81_17095: tRNA-Leu [K14228]
- I8T81_16740: tRNA-Lys [K14229]
- I8T81_16745: tRNA-Lys [K14229]
- I8T81_11065: tRNA-Ile [K14230]
- I8T81_12890: tRNA-Met [K14230]
- I8T81_14740: tRNA-Met [K14230]
- I8T81_14785: tRNA-Met [K14230]
- I8T81_17085: tRNA-Met [K14230]
- I8T81_17090: tRNA-Met [K14230]
- I8T81_01445: tRNA-Phe [K14231]
- I8T81_01450: tRNA-Phe [K14231]
- I8T81_15515: tRNA-Pro [K14232]
- I8T81_15530: tRNA-Pro [K14232]
- I8T81_01330: tRNA-Ser [K14233]
- I8T81_02430: tRNA-Ser [K14233]
- I8T81_04315: tRNA-Ser [K14233]
- I8T81_13640: tRNA-Ser [K14233]
- I8T81_01205: tRNA-Thr [K14234]
- I8T81_17350: tRNA-Thr [K14234]
- I8T81_17365: tRNA-Thr [K14234]
- I8T81_06375: tRNA-Trp [K14235]
- I8T81_06385: tRNA-Trp [K14235]
- I8T81_17340: tRNA-Trp [K14235]
- I8T81_17360: tRNA-Tyr [K14236]
- I8T81_03490: tRNA-Val [K14237]
- I8T81_03505: tRNA-Val [K14237]
- I8T81_03515: tRNA-Val [K14237]
- I8T81_05485: tRNA-Val [K14237]
